# Cell wall organisation > hemicellulose

Organism: Phyllostachys edulis
Source: MapMan bin assignment (PLAZA 5.0)

Cell wall organisation > hemicellulose > xyloglucan (74):
PH02Gene24627, PH02Gene33742, PH02Gene02172, PH02Gene20211, PH02Gene30176, PH02Gene30177, PH02Gene00587, PH02Gene31391, PH02Gene07955, PH02Gene02537, PH02Gene43773, PH02Gene31716, PH02Gene03633, PH02Gene32956, PH02Gene23976, PH02Gene19007, PH02Gene00744, PH02Gene30175, PH02Gene10897, PH02Gene27833, PH02Gene28193, PH02Gene09964, PH02Gene32959, PH02Gene30702, PH02Gene08495,
PH02Gene09339, PH02Gene02538, PH02Gene19570, PH02Gene25934, PH02Gene10783, PH02Gene42509, PH02Gene29523, PH02Gene20970, PH02Gene13426, PH02Gene13045, PH02Gene38015, PH02Gene26677, PH02Gene28195, PH02Gene34708, PH02Gene25933, PH02Gene13043, PH02Gene00588, PH02Gene01220, PH02Gene44177, PH02Gene41285, PH02Gene31722, PH02Gene11034, PH02Gene01602, PH02Gene02987, PH02Gene13047,
PH02Gene01928, PH02Gene30181, PH02Gene13296, PH02Gene00018, PH02Gene10785, PH02Gene43190, PH02Gene10786, PH02Gene30182, PH02Gene05716, PH02Gene04157, PH02Gene47271, PH02Gene32958, PH02Gene01929, PH02Gene42757, PH02Gene28257, PH02Gene37451, PH02Gene10784, PH02Gene44285, PH02Gene32181, PH02Gene15046, PH02Gene29658, PH02Gene43189, PH02Gene30178, PH02Gene30179

Cell wall organisation > hemicellulose > xylan (104):
PH02Gene00010, PH02Gene00062, PH02Gene00064, PH02Gene00093, PH02Gene00471, PH02Gene01089, PH02Gene01387, PH02Gene02082, PH02Gene02984, PH02Gene03087, PH02Gene04137, PH02Gene04283, PH02Gene04386, PH02Gene04874, PH02Gene05207, PH02Gene05479, PH02Gene05811, PH02Gene06234, PH02Gene07281, PH02Gene07282, PH02Gene07283, PH02Gene07329, PH02Gene07759, PH02Gene07859, PH02Gene08956,
PH02Gene08988, PH02Gene09758, PH02Gene10406, PH02Gene10692, PH02Gene12062, PH02Gene12063, PH02Gene14756, PH02Gene15535, PH02Gene15591, PH02Gene15697, PH02Gene16643, PH02Gene16647, PH02Gene17260, PH02Gene17412, PH02Gene17423, PH02Gene17486, PH02Gene17497, PH02Gene18917, PH02Gene18928, PH02Gene19231, PH02Gene19694, PH02Gene20778, PH02Gene21563, PH02Gene22226, PH02Gene22227,
PH02Gene22390, PH02Gene22886, PH02Gene23150, PH02Gene23152, PH02Gene23275, PH02Gene23543, PH02Gene23546, PH02Gene24681, PH02Gene25494, PH02Gene25859, PH02Gene26186, PH02Gene27059, PH02Gene28426, PH02Gene29134, PH02Gene29195, PH02Gene30719, PH02Gene34421, PH02Gene34781, PH02Gene34782, PH02Gene35814, PH02Gene36296, PH02Gene36297, PH02Gene36298, PH02Gene37058, PH02Gene37303,
PH02Gene37597, PH02Gene38222, PH02Gene38441, PH02Gene38442, PH02Gene38654, PH02Gene39249, PH02Gene39763, PH02Gene40110, PH02Gene40286, PH02Gene40623, PH02Gene41287, PH02Gene41395, PH02Gene41397, PH02Gene41747, PH02Gene42568, PH02Gene43280, PH02Gene44132, PH02Gene44309, PH02Gene44745, PH02Gene45587, PH02Gene45661, PH02Gene45737, PH02Gene46326, PH02Gene46620, PH02Gene47131,
PH02Gene47133, PH02Gene47166, PH02Gene50130, PH02Gene50337

Cell wall organisation > hemicellulose > heteromannan (42):
- PH02Gene01053
- PH02Gene02461
- PH02Gene02525
- PH02Gene02580
- PH02Gene03426
- PH02Gene03952
- PH02Gene04578
- PH02Gene04579
- PH02Gene04581
- PH02Gene04664
- PH02Gene07363
- PH02Gene07929
- PH02Gene10290
- PH02Gene10291
- PH02Gene12651
- PH02Gene15114
- PH02Gene16428
- PH02Gene16825
- PH02Gene17034
- PH02Gene17112
- PH02Gene18181
- PH02Gene19448
- PH02Gene20175
- PH02Gene28945
- PH02Gene29050
- PH02Gene30155
- PH02Gene30157
- PH02Gene30876
- PH02Gene31565
- PH02Gene33183
- PH02Gene33914
- PH02Gene34313
- PH02Gene34315
- PH02Gene34473
- PH02Gene34614
- PH02Gene37769
- PH02Gene38507
- PH02Gene40961
- PH02Gene42789
- PH02Gene43346
- PH02Gene44002
- PH02Gene45944

Cell wall organisation > hemicellulose > mixed-linked glucan (9):
PH02Gene40993, PH02Gene40991, PH02Gene40989, PH02Gene46338, PH02Gene02580, PH02Gene40992, PH02Gene44463, PH02Gene44465, PH02Gene48156

Cell wall organisation > hemicellulose > arabinogalactan (32):
- PH02Gene02128
- PH02Gene07856
- PH02Gene07971
- PH02Gene08217
- PH02Gene09398
- PH02Gene11915
- PH02Gene11929
- PH02Gene12302
- PH02Gene15494
- PH02Gene15539
- PH02Gene16126
- PH02Gene17213
- PH02Gene21662
- PH02Gene22082
- PH02Gene23585
- PH02Gene27141
- PH02Gene27229
- PH02Gene29137
- PH02Gene29970
- PH02Gene31088
- PH02Gene32157
- PH02Gene33446
- PH02Gene33887
- PH02Gene34675
- PH02Gene36516
- PH02Gene38356
- PH02Gene39259
- PH02Gene42503
- PH02Gene42584
- PH02Gene43498
- PH02Gene47463
- PH02Gene48413

Identifier: 21.2
Parent bin: Cell wall organisation
Child terms with annotated genes: Cell wall organisation > hemicellulose > xyloglucan (74); Cell wall organisation > hemicellulose > xylan (104); Cell wall organisation > hemicellulose > heteromannan (42); Cell wall organisation > hemicellulose > mixed-linked glucan (9); Cell wall organisation > hemicellulose > arabinogalactan (32)
